A KEGG organism pathway
Organism: Eublepharis macularius (Leopard gecko) (Eukaryotes > Animals > Reptiles > Squamata)
Projected from a reference pathway through KEGG orthologs, so not all of it need apply to this organism.

[Reaction sequence 1]
1. Ammonia => Carbamoyl phosphate. 2 ATP + Ammonia + CO2 + H2O <=> 2 ADP + Orthophosphate + Carbamoyl phosphate (R00149, EC 6.3.4.16). Catalysed by carbamoyl-phosphate synthase (ammonia): CPS1 (129324191).
2. Carbamoyl phosphate + L-Ornithine => L-Citrulline. Carbamoyl phosphate + L-Ornithine <=> Orthophosphate + L-Citrulline (R01398, EC 2.1.3.3). Catalysed by ornithine carbamoyltransferase: OTC (129325793).
3. L-Citrulline + L-Aspartate => N-(L-Arginino)succinate. ATP + L-Citrulline + L-Aspartate <=> AMP + Diphosphate + N-(L-Arginino)succinate (R01954, EC 6.3.4.5). Catalysed by argininosuccinate synthase: ASS1 (129342120).
4. N-(L-Arginino)succinate => L-Arginine + Fumarate. N-(L-Arginino)succinate <=> Fumarate + L-Arginine (R01086, EC 4.3.2.1). Catalysed by argininosuccinate lyase: ASL (129344720).
5. L-Arginine => L-Ornithine + Urea. L-Arginine + H2O <=> L-Ornithine + Urea (R00551, EC 3.5.3.1). Catalysed by arginase: ARG2 (129324917).

[Reaction sequence 2 (genes listed for only part of it)]
1. Ammonia => L-Glutamine. ATP + L-Glutamate + Ammonia <=> ADP + Orthophosphate + L-Glutamine (R00253, EC 6.3.1.2). Catalysed by glutamine synthetase: GLUL (129329988), 129342658.
2. L-Glutamine => Carbamoyl phosphate. 2 ATP + L-Glutamine + HCO3- + H2O <=> 2 ADP + Orthophosphate + L-Glutamate + Carbamoyl phosphate (R00575, EC 6.3.5.5). Catalysed by carbamoyl-phosphate synthase / aspartate carbamoyltransferase / dihydroorotase: CAD (129336255).
3. Carbamoyl phosphate => L-Citrulline. Reaction R01398 (OTC), as in step 2 of reaction sequence 1.
4. L-Citrulline => N-(L-Arginino)succinate. Reaction R01954 (ASS1), as in step 3 of reaction sequence 1.
5. N-(L-Arginino)succinate => L-Arginine. Reaction R01086 (ASL), as in step 4 of reaction sequence 1.
6. L-Arginine => CO2 + Ammonia. Reaction R13308. No gene is listed for this step.

[Further reactions]
N-Acetylornithine => L-Ornithine. N-Acetylornithine + H2O <=> Acetate + L-Ornithine (R00669, EC 3.5.1.14). Catalysed by aminoacylase: ACY1 (129328990).
L-Glutamate <=> Ammonia. L-Glutamate + NAD+ + H2O <=> 2-Oxoglutarate + Ammonia + NADH + H+ (R00243, EC 1.4.1.3). Catalysed by glutamate dehydrogenase (NAD(P)+): GLUD1 (129332761).
L-Glutamate <=> Ammonia. L-Glutamate + NADP+ + H2O <=> 2-Oxoglutarate + Ammonia + NADPH + H+ (R00248, EC 1.4.1.3). Catalysed by glutamate dehydrogenase (NAD(P)+): GLUD1.
L-Arginine <=> L-Citrulline. 2 L-Arginine + 4 Oxygen + 3 NADPH + 3 H+ <=> 2 Nitric oxide + 2 L-Citrulline + 3 NADP+ + 4 H2O (R00557, EC 1.14.13.39). Catalysed by nitric-oxide synthase, brain: NOS1 (129341149); nitric-oxide synthase, inducible: NOS2 (129344471); nitric-oxide synthase, endothelial: NOS3 (129337473).
L-Glutamine => Ammonia. L-Glutamine + H2O <=> L-Glutamate + Ammonia (R00256, EC 3.5.1.2, 6.3.5.5). Catalysed by glutaminase: GLS (129323802); carbamoyl-phosphate synthase / aspartate carbamoyltransferase / dihydroorotase: CAD.
2-Oxoglutarate => L-Glutamate. L-Alanine + 2-Oxoglutarate <=> Pyruvate + L-Glutamate (R00258, EC 2.6.1.2). Catalysed by alanine transaminase: GPT (129333367), GPT2 (129344135).
2-Oxoglutarate => L-Glutamate. L-Aspartate + 2-Oxoglutarate <=> Oxaloacetate + L-Glutamate (R00355, EC 2.6.1.1). Catalysed by aspartate aminotransferase, cytoplasmic: GOT1 (129332810), GOT1L1 (129342486); aspartate aminotransferase, mitochondrial: GOT2 (129343920).

This pathway is Arginine biosynthesis - Eublepharis macularius (Leopard gecko).
KEGG pathway emc00220
Class: Metabolism > Amino acid metabolism

[Modules complete in this genome]
Urea cycle (M00029)
Arginine biosynthesis, ornithine => arginine (M00844)
